Organism: Pelagimonas phthalicica. Proteins placed by automatic annotation (unreviewed entries).

Sub-pathway: XMP from IMP
Step 1 of 1: IMP dehydrogenase (EC 1.1.1.205). Genes: guaB (TRP8649_02258, A0A238JCP3)
  IMP + NAD(+) + H2O = XMP + NADH + H(+) [RHEA:11708]

Pathway: XMP biosynthesis via de novo pathway (purine metabolism) in Pelagimonas phthalicica.
